Organism: Solanum lycopersicum
Source: LycoCyc Gramene table (computationally predicted pathway/genome database)

Reaction steps:
1. (+)-dihydrokaempferol + NADPH + dioxygen => (+)-taxifolin + NADP+ + H2O (EC 1.14.13.21)
   enzyme: flavonoid 3'-monooxygenase, encoded by SGN-U570075, SGN-U573256, SGN-U602093, SGN-U595743, SGN-U570072, SGN-U576659, SGN-U570073, SGN-U573255
   enzyme: Flavonoid 3'-monooxygenase, encoded by SGN-U595078, SGN-U584860
2. (+)-taxifolin + dioxygen + NADPH + H+ => (+)-dihydromyricetin + NADP+ + H2O (EC 1.14.13)
   no enzyme is linked to this step in the database
3. (+)-dihydrokaempferol + 2 dioxygen + 2 NADPH + H+ => (+)-dihydromyricetin + 2 NADP+ + 2 H2O (EC 1.14.13.88)
   no enzyme is linked to this step in the database
4. (+)-dihydromyricetin + 2-oxoglutarate + dioxygen => myricetin + succinate + CO2 + H2O (EC 1.14.20.6)
   no enzyme is linked to this step in the database
   follows step 2
5. (+)-dihydrokaempferol + 2-oxoglutarate + dioxygen => kaempferol + succinate + CO2 + H2O + H+ (EC 1.14.11.23)
   no enzyme is linked to this step in the database
6. kaempferol + NADPH + H+ + dioxygen => quercetin + NADP+ + H2O (EC 1.14.13.21)
   no enzyme is linked to this step in the database
7. (+)-taxifolin + 2-oxoglutarate + dioxygen => quercetin + succinate + CO2 + H2O (EC 1.14.20.6)
   enzyme: flavonol synthase, encoded by SGN-U569889
   follows step 1

Genes (11): SGN-U570075, SGN-U573256, SGN-U602093, SGN-U595743, SGN-U570072, SGN-U576659, SGN-U570073, SGN-U595078, SGN-U573255, SGN-U584860, SGN-U569889

The pathway described above is: flavonol biosynthesis

Identifier: PWY-3101
Pathway class: Flavonol Biosynthesis
Linked pathways: (+)-dihydrokaempferol -> syringetin biosynthesis -> flavonoid biosynthesis
Evidence in the reference record: experimental
References: PMID 20357139

Summary (from the reference record of this pathway):
3 major flavonoids have been described from leaves of greenhouse grown Arabidopsis (ecotype Ws): (1) kaempferol-3-O-gentiobioside-7-rhamnoside, (2) kampferol 3-O-β-D-glucopyranoside-7-O-α-L-rhamnopyranoside and (3) kaempferol 3-O-α-L-rhamnopyranoside-7-O-α-L-rhmnopyranoside. The exact sequence of reactions is not known; here, one of the possibilities is given [PMID 10514319]. In seeds, quercetin is the primary flavonol and kaempferol is the main flavonol in whole flowers, discussed in [PMID 9112784].
